Purine and Pyrimidine Biosynthesis in Cephaloticoccus primus CAG34
Subsystem of EMBL GEMs Cephaloticoccus primus CAG34, a genome-scale metabolic model of Cephaloticoccus primus CAG34. It holds 23 reactions and 18 genes.
The model file names no subsystems; reactions are grouped by the subsystem or pathway that their identifiers have in BiGG, VMH, KEGG or MetaCyc, so a group may be only a fragment of its pathway.

1. Adenylosuccinate synthase (ADSS), EC 6.3.4.4
   L-Aspartate + GTP + IMP → N6-(1,2-Dicarboxyethyl)-AMP + GDP + 2 H+ + Phosphate  (cytosol)
   Genes: WP_068629315.1

2. Adenylsuccinate lyase (ADSL1r), EC 4.3.2.2
   N6-(1,2-Dicarboxyethyl)-AMP ⇌ AMP + Fumarate  (cytosol)
   Genes: WP_068630773.1

3. Adenylosuccinate lyase (ADSL2r), EC 4.3.2.2
   (S)-2-[5-Amino-1-(5-phospho-D-ribosyl)imidazole-4-carboxamido]succinate ⇌ 5-Amino-1-(5-Phospho-D-ribosyl)imidazole-4-carboxamide + Fumarate  (cytosol)
   Genes: WP_068630773.1

4. Phosphoribosylaminoimidazolecarboxamide formyltransferase (AICART), EC 2.1.2.3
   10-Formyltetrahydrofolate + 5-Amino-1-(5-Phospho-D-ribosyl)imidazole-4-carboxamide ⇌ 5-Formamido-1-(5-phospho-D-ribosyl)imidazole-4-carboxamide + 5,6,7,8-Tetrahydrofolate  (cytosol)
   Genes: WP_082781031.1

5. IMP cyclohydrolase (IMPC), EC 3.5.4.10
   H2O + IMP ⇌ 5-Formamido-1-(5-phospho-D-ribosyl)imidazole-4-carboxamide  (cytosol)
   Genes: WP_082781031.1

6. Phosphoribosylglycinamide formyltransferase (GARFT), EC 2.1.2.2
   10-Formyltetrahydrofolate + N1-(5-Phospho-D-ribosyl)glycinamide ⇌ N2-Formyl-N1-(5-phospho-D-ribosyl)glycinamide + H+ + 5,6,7,8-Tetrahydrofolate  (cytosol)
   Genes: WP_068631163.1

7. Phosphoribosylformylglycinamidine synthase (PRFGS), EC 6.3.5.3
   ATP + N2-Formyl-N1-(5-phospho-D-ribosyl)glycinamide + L-Glutamine + H2O → ADP + 2-(Formamido)-N1-(5-phospho-D-ribosyl)acetamidine + L-Glutamate + H+ + Phosphate  (cytosol)
   Genes: WP_068630479.1

8. Phosphoribosylaminoimidazole synthase (PRAIS), EC 6.3.3.1
   ATP + 2-(Formamido)-N1-(5-phospho-D-ribosyl)acetamidine → ADP + 5-amino-1-(5-phospho-D-ribosyl)imidazole + 2 H+ + Phosphate  (cytosol)
   Genes: WP_068630474.1

9. Aspartate carbamoyltransferase (ASPCT), EC 2.1.3.2
   L-Aspartate + Carbamoyl phosphate → N-Carbamoyl-L-aspartate + H+ + Phosphate  (cytosol)
   Genes: WP_068630027.1

10. Dihydroorotase (DHORTS), EC 3.5.2.3
   (S)-Dihydroorotate + H2O ⇌ N-Carbamoyl-L-aspartate + H+  (cytosol)
   Genes: WP_068630144.1

11. CTP synthase (glutamine) (CTPS2), EC 6.3.4.2
   ATP + L-Glutamine + H2O + UTP → ADP + CTP + L-Glutamate + 2 H+ + Phosphate  (cytosol)
   Genes: WP_082781048.1

12. Dihydoorotic acid dehydrogenase (quinone8) (DHORD2)
   (S)-Dihydroorotate + Ubiquinone-8 → Orotate + Ubiquinol-8  (cytosol)
   Genes: WP_068628465.1

13. Orotate phosphoribosyltransferase (ORPT), EC 2.4.2.10
   Orotidine 5'-phosphate + Diphosphate ⇌ Orotate + 5-Phospho-alpha-D-ribose 1-diphosphate  (cytosol)
   Genes: WP_068630041.1

14. Glutamine phosphoribosyldiphosphate amidotransferase (GLUPRT), EC 2.4.2.14
   L-Glutamine + H2O + 5-Phospho-alpha-D-ribose 1-diphosphate → L-Glutamate + Diphosphate + 5-Phospho-beta-D-ribosylamine  (cytosol)
   Genes: WP_068630476.1

15. Phosphoribosylglycinamide synthase (PRAGSr), EC 6.3.4.13
   ATP + Glycine + 5-Phospho-beta-D-ribosylamine ⇌ ADP + N1-(5-Phospho-D-ribosyl)glycinamide + H+ + Phosphate  (cytosol)
   Genes: WP_082781059.1

16. Dihydroorotic acid (menaquinone-8) (DHORD5)
   (S)-Dihydroorotate + Menaquinone 8 → Menaquinol 8 + Orotate  (cytosol)
   Genes: WP_068628465.1

17. Dihydoorotic acid dehydrogenase  irreversible (DHORDi), EC 1.3.99.11
   (S)-Dihydroorotate + O2 → Hydrogen peroxide + Orotate  (cytosol)
   Genes: WP_068628465.1

18. IMP dehydrogenase (IMPD), EC 1.1.1.205
   H2O + IMP + NAD+ → H+ + NADH + Xanthosine 5'-phosphate  (cytosol)
   Genes: WP_082780827.1

19. GMP synthase (GMPS), EC 6.3.5.2
   ATP + Ammonium + Xanthosine 5'-phosphate → AMP + GMP + 2 H+ + Diphosphate  (cytosol)
   Genes: WP_068630872.1

20. Guanylate kinase  GMPdATP (GK2), EC 2.7.4.8
   DATP + GMP ⇌ DADP + GDP  (cytosol)
   Genes: WP_068628243.1

21. GMP synthase (GMPS2), EC 6.3.5.2
   ATP + L-Glutamine + H2O + Xanthosine 5'-phosphate → AMP + L-Glutamate + GMP + 2 H+ + Diphosphate  (cytosol)
   Genes: WP_068630872.1

22. Orotidine-5'-phosphate decarboxylase (OMPDC), EC 4.1.1.23
   H+ + Orotidine 5'-phosphate → CO2 + UMP  (cytosol)
   Genes: WP_082780921.1

23. Phosphoribosylaminoimidazolesuccinocarboxamide synthase (PRASCSi), EC 6.3.2.6
   5-amino-1-(5-phospho-D-ribosyl)imidazole-4-carboxylate + L-Aspartate + ATP → (S)-2-[5-Amino-1-(5-phospho-D-ribosyl)imidazole-4-carboxamido]succinate + ADP + H+ + Phosphate  (cytosol)
   Genes: WP_068629212.1

Genes: WP_068630773.1, WP_068629315.1, WP_082781031.1, WP_068630027.1, WP_082781048.1, WP_068628465.1, WP_068630144.1, WP_068631163.1, WP_068628243.1, WP_068630476.1, WP_068630872.1, WP_082780827.1, WP_082780921.1, WP_068630041.1, WP_082781059.1, WP_068630474.1, WP_068629212.1, WP_068630479.1